UDP-N-acetyl-alpha-D-glucosamine biosynthesis in Neoundibacterium parvum

Class: Nucleotide-sugar biosynthesis. Proteins placed by automatic annotation (unreviewed entries).

Sub-pathway: UDP-N-acetyl-alpha-D-glucosamine from N-acetyl-alpha-D-glucosamine 1-phosphate
Step 1 of 1: UDP-N-acetylglucosamine diphosphorylase (EC 2.7.7.23); glucosamine-1-phosphate N-acetyltransferase (EC 2.3.1.157). Genes: glmU (EJN92_07370, A0A3Q9BPZ8)
  N-acetyl-alpha-D-glucosamine 1-phosphate + UTP + H(+) = UDP-N-acetyl-alpha-D-glucosamine + diphosphate [RHEA:13509]
  alpha-D-glucosamine 1-phosphate + acetyl-CoA = N-acetyl-alpha-D-glucosamine 1-phosphate + CoA + H(+) [RHEA:13725]
